Plant polysaccharide degradation in Gemella haemolysans M341
Subsystem of AGORA2 Gemella haemolysans M341, a genome-scale metabolic model of Gemella haemolysans M341, version 2.01. It holds 4 reactions and 2 genes.
Reactions are grouped by the subsystem they have in other AGORA2 strains.

1. UDP-apiose:apigenin 7-O-beta-D-glucoside 2-O-beta-D-apiofuranosyltransferase
   Apigenin 7-O-beta-D-glucoside + UDP-apiose ⇌ Apigenin 7-O-[beta-D-apiosyl-(1->2)-beta-D-glucoside] + H+ + UDP  (cytoplasm)
   Genes: HMPREF0428_RS02425

2. raffinose hydrolyzing enzyme, EC 3.2.1.26
   H2O + Raffinose → D-Fructose + Melibiose  (cytoplasm)
   Genes: HMPREF0428_RS05540
   MetaNetX MNXR84097

3. a-galactosidase (melibiose), EC 3.2.1.22
   H2O + Melibiose → D-Galactose + D-glucose  (cytoplasm)
   MetaNetX MNXR93706

4. sucrose hydrolyzing enzyme, EC 3.2.1.26
   H2O + Sucrose → D-Fructose + D-glucose  (cytoplasm)
   MetaNetX MNXR93687

Genes: HMPREF0428_RS02425, HMPREF0428_RS05540